TRNA-queuosine biosynthesis in Nocardia puris

Class: tRNA modification. Proteins placed by automatic annotation (unreviewed entries).

Member: tRNA-guanosine(34) preQ1 transglycosylase (EC 2.4.2.29). Genes: tgt (DFR74_117108, A0A366D2I2)
  7-aminomethyl-7-carbaguanine + guanosine(34) in tRNA = 7-aminomethyl-7-carbaguanosine(34) in tRNA + guanine [RHEA:24104]
